Pathway: Lipoic acid metabolism - Pseudomonas tructae
KEGG pathway ptk00785
Organism: Pseudomonas tructae (Prokaryotes > Bacteria > other Gammaproteobacteria > Pseudomonas)
Genes are placed on KEGG's reference pathway by orthology. The organism may not use every step.
Class: Metabolism > Metabolism of cofactors and vitamins

[Pyruvate oxidation, pyruvate => acetyl-CoA (module M00307, complete in this genome)]
1. Pyruvate + Thiamin diphosphate => 2-(alpha-Hydroxyethyl)thiamine diphosphate. Pyruvate + Thiamin diphosphate <=> 2-(alpha-Hydroxyethyl)thiamine diphosphate + CO2 (R00014, EC 1.2.4.1). Catalysed by pyruvate dehydrogenase E1 component: aceE (EXN22_25545), mdeB (EXN22_22800).
2. 2-(alpha-Hydroxyethyl)thiamine diphosphate + Enzyme N6-(lipoyl)lysine <=> [Dihydrolipoyllysine-residue acetyltransferase] S-acetyldihydrolipoyllysine + Thiamin diphosphate (R03270, EC 1.2.4.1). Catalysed by pyruvate dehydrogenase E1 component: aceE, mdeB.
3. [Dihydrolipoyllysine-residue acetyltransferase] S-acetyldihydrolipoyllysine => Acetyl-CoA + Enzyme N6-(dihydrolipoyl)lysine. Acetyl-CoA + Enzyme N6-(dihydrolipoyl)lysine <=> CoA + [Dihydrolipoyllysine-residue acetyltransferase] S-acetyldihydrolipoyllysine (R02569, EC 2.3.1.12). Catalysed by pyruvate dehydrogenase E2 component (dihydrolipoyllysine-residue acetyltransferase): aceF (EXN22_25550).
- Alternative to steps 1-3: Pyruvate => Acetyl-CoA. Pyruvate + CoA + NAD+ <=> Acetyl-CoA + CO2 + NADH + H+ (R00209, EC 1.2.1.104). Catalysed by pyruvate dehydrogenase E1 component: aceE, mdeB; dihydrolipoyl dehydrogenase: lpdA (EXN22_01345), lpdA (EXN22_09010), lpdA (EXN22_09990); pyruvate dehydrogenase E2 component (dihydrolipoyllysine-residue acetyltransferase): aceF.
4. Enzyme N6-(dihydrolipoyl)lysine <=> Enzyme N6-(lipoyl)lysine. Enzyme N6-(dihydrolipoyl)lysine + NAD+ <=> Enzyme N6-(lipoyl)lysine + NADH + H+ (R07618, EC 1.8.1.4). Catalysed by dihydrolipoyl dehydrogenase: lpdA.

[Lipoic acid biosynthesis, plants and bacteria, octanoyl-ACP => dihydrolipoyl-E2/H (module M00881, complete in this genome)]
1. Octanoyl-[acp] => [Lipoyl-carrier protein E2]-N6-octanoyl-L-lysine. Octanoyl-[acp] + Lipoyl-carrier protein E2 <=> [Lipoyl-carrier protein E2]-N6-octanoyl-L-lysine + Acyl-carrier protein (R12427, EC 2.3.1.181). Catalysed by lipoyl(octanoyl) transferase: lipB (EXN22_24260).
2. [Lipoyl-carrier protein E2]-N6-octanoyl-L-lysine => Enzyme N6-(dihydrolipoyl)lysine. [Lipoyl-carrier protein E2]-N6-octanoyl-L-lysine + [Fe-S] cluster scaffold protein carrying a [4Fe-4S]2+ cluster + 2 S-Adenosyl-L-methionine + 2 Reduced [2Fe-2S] ferredoxin + 8 H+ <=> Enzyme N6-(dihydrolipoyl)lysine + [Fe-S] cluster scaffold protein + 2 Hydrogen sulfide + 4 Fe2+ + 2 L-Methionine + 2 5'-Deoxyadenosine + 2 Oxidized [2Fe-2S] ferredoxin (R12423, EC 2.8.1.8). Catalysed by lipoyl synthase: lipA (EXN22_24255).
3. From the substrate of step 1: Octanoyl-[acp] => [Glycine cleavage system H]-N6-octanoyl-L-lysine. Octanoyl-[acp] + Glycine cleavage system H <=> [Glycine cleavage system H]-N6-octanoyl-L-lysine + Acyl-carrier protein (R12428, EC 2.3.1.181). Catalysed by lipoyl(octanoyl) transferase: lipB.
4. [Glycine cleavage system H]-N6-octanoyl-L-lysine => Dihydrolipoylprotein. [Glycine cleavage system H]-N6-octanoyl-L-lysine + [Fe-S] cluster scaffold protein carrying a [4Fe-4S]2+ cluster + 2 S-Adenosyl-L-methionine + 2 Reduced [2Fe-2S] ferredoxin + 8 H+ <=> Dihydrolipoylprotein + [Fe-S] cluster scaffold protein + 2 Hydrogen sulfide + 4 Fe2+ + 2 L-Methionine + 2 5'-Deoxyadenosine + 2 Oxidized [2Fe-2S] ferredoxin (R12424, EC 2.8.1.8). Catalysed by lipoyl synthase: lipA.

[Glycine cleavage system (module M00621, complete in this genome)]
1. Glycine + Lipoylprotein <=> [Protein]-S8-aminomethyldihydrolipoyllysine + CO2 (R03425, EC 1.4.4.2). Catalysed by glycine cleavage system P protein (glycine dehydrogenase): EXN22_00365, gcvP (EXN22_06615).
2. [Protein]-S8-aminomethyldihydrolipoyllysine + Tetrahydrofolate <=> Dihydrolipoylprotein + 5,10-Methylenetetrahydrofolate + Ammonia (R04125, EC 2.1.2.10). Catalysed by glycine cleavage system T protein (aminomethyltransferase): gcvT (EXN22_00375), gcvT (EXN22_06605).
3. Dihydrolipoylprotein <=> Lipoylprotein. Dihydrolipoylprotein + NAD+ <=> Lipoylprotein + NADH + H+ (R03815, EC 1.8.1.4). Catalysed by dihydrolipoyl dehydrogenase: lpdA.
4. From the substrate of step 2: Glycine + Tetrahydrofolate => Ammonia + 5,10-Methylenetetrahydrofolate. Glycine + Tetrahydrofolate + NAD+ <=> 5,10-Methylenetetrahydrofolate + Ammonia + CO2 + NADH + H+ (R01221, EC 1.4.1.27). Catalysed by glycine cleavage system P protein (glycine dehydrogenase): EXN22_00365, gcvP; dihydrolipoyl dehydrogenase: lpdA; glycine cleavage system T protein (aminomethyltransferase): gcvT; glycine cleavage system H protein: gcvH (EXN22_00370), gcvH (EXN22_06620).

[Further reactions]
- Links Enzyme N6-(dihydrolipoyl)lysine + 2-Methylpropanoyl-CoA and [Dihydrolipoyllysine-residue (2-methylpropanoyl)transferase] S-(2-methylpropanoyl)dihydrolipoyllysine. 2-Methylpropanoyl-CoA + Enzyme N6-(dihydrolipoyl)lysine <=> CoA + [Dihydrolipoyllysine-residue (2-methylpropanoyl)transferase] S-(2-methylpropanoyl)dihydrolipoyllysine (R02662, EC 2.3.1.168). Catalysed by 2-oxoisovalerate dehydrogenase E2 component (dihydrolipoyl transacylase): EXN22_09015.
- Links Enzyme N6-(dihydrolipoyl)lysine + (S)-2-Methylbutanoyl-CoA and [Dihydrolipoyllysine-residue (2-methylpropanoyl)transferase] S-(2-methylbutanoyl)dihydrolipoyllysine. (S)-2-Methylbutanoyl-CoA + Enzyme N6-(dihydrolipoyl)lysine <=> CoA + [Dihydrolipoyllysine-residue (2-methylpropanoyl)transferase] S-(2-methylbutanoyl)dihydrolipoyllysine (R03174, EC 2.3.1.168). Catalysed by 2-oxoisovalerate dehydrogenase E2 component (dihydrolipoyl transacylase): EXN22_09015.
- Links Enzyme N6-(dihydrolipoyl)lysine + 3-Methylbutanoyl-CoA and [Dihydrolipoyllysine-residue (2-methylpropanoyl)transferase] S-(3-methylbutanoyl)dihydrolipoyllysine. 3-Methylbutanoyl-CoA + Enzyme N6-(dihydrolipoyl)lysine <=> CoA + [Dihydrolipoyllysine-residue (2-methylpropanoyl)transferase] S-(3-methylbutanoyl)dihydrolipoyllysine (R04097, EC 2.3.1.168). Catalysed by 2-oxoisovalerate dehydrogenase E2 component (dihydrolipoyl transacylase): EXN22_09015.
- 2-Oxoglutarate + Thiamin diphosphate => 3-Carboxy-1-hydroxypropyl-ThPP. 2-Oxoglutarate + Thiamin diphosphate <=> 3-Carboxy-1-hydroxypropyl-ThPP + CO2 (R00621, EC 1.2.4.2). Catalysed by 2-oxoglutarate dehydrogenase E1 component: EXN22_09980.
- 3-Carboxy-1-hydroxypropyl-ThPP + Enzyme N6-(lipoyl)lysine <=> [Dihydrolipoyllysine-residue succinyltransferase] S-succinyldihydrolipoyllysine + Thiamin diphosphate (R03316, EC 1.2.4.2). Catalysed by 2-oxoglutarate dehydrogenase E1 component: EXN22_09980.
- Links Thiamin diphosphate + 3-Methyl-2-oxobutanoic acid and 2-Methyl-1-hydroxypropyl-ThPP. 3-Methyl-2-oxobutanoic acid + Thiamin diphosphate <=> 2-Methyl-1-hydroxypropyl-ThPP + CO2 (R07599, EC 1.2.4.4). Catalysed by 2-oxoisovalerate dehydrogenase E1 component subunit alpha: EXN22_09025; 2-oxoisovalerate dehydrogenase E1 component subunit beta: EXN22_09020.
- Links 2-Methyl-1-hydroxypropyl-ThPP + Enzyme N6-(lipoyl)lysine and Thiamin diphosphate + [Dihydrolipoyllysine-residue (2-methylpropanoyl)transferase] S-(2-methylpropanoyl)dihydrolipoyllysine. 2-Methyl-1-hydroxypropyl-ThPP + Enzyme N6-(lipoyl)lysine <=> [Dihydrolipoyllysine-residue (2-methylpropanoyl)transferase] S-(2-methylpropanoyl)dihydrolipoyllysine + Thiamin diphosphate (R07600, EC 1.2.4.4). Catalysed by 2-oxoisovalerate dehydrogenase E1 component subunit alpha: EXN22_09025; 2-oxoisovalerate dehydrogenase E1 component subunit beta: EXN22_09020.
- Links Thiamin diphosphate + 4-Methyl-2-oxopentanoate and 3-Methyl-1-hydroxybutyl-ThPP. 4-Methyl-2-oxopentanoate + Thiamin diphosphate <=> 3-Methyl-1-hydroxybutyl-ThPP + CO2 (R07601, EC 1.2.4.4). Catalysed by 2-oxoisovalerate dehydrogenase E1 component subunit alpha: EXN22_09025; 2-oxoisovalerate dehydrogenase E1 component subunit beta: EXN22_09020.
- Links 3-Methyl-1-hydroxybutyl-ThPP + Enzyme N6-(lipoyl)lysine and Thiamin diphosphate + [Dihydrolipoyllysine-residue (2-methylpropanoyl)transferase] S-(3-methylbutanoyl)dihydrolipoyllysine. 3-Methyl-1-hydroxybutyl-ThPP + Enzyme N6-(lipoyl)lysine <=> [Dihydrolipoyllysine-residue (2-methylpropanoyl)transferase] S-(3-methylbutanoyl)dihydrolipoyllysine + Thiamin diphosphate (R07602, EC 1.2.4.4). Catalysed by 2-oxoisovalerate dehydrogenase E1 component subunit alpha: EXN22_09025; 2-oxoisovalerate dehydrogenase E1 component subunit beta: EXN22_09020.
- Links Thiamin diphosphate + (S)-3-Methyl-2-oxopentanoic acid and 2-Methyl-1-hydroxybutyl-ThPP. (S)-3-Methyl-2-oxopentanoic acid + Thiamin diphosphate <=> 2-Methyl-1-hydroxybutyl-ThPP + CO2 (R07603, EC 1.2.4.4). Catalysed by 2-oxoisovalerate dehydrogenase E1 component subunit alpha: EXN22_09025; 2-oxoisovalerate dehydrogenase E1 component subunit beta: EXN22_09020.
- Links 2-Methyl-1-hydroxybutyl-ThPP + Enzyme N6-(lipoyl)lysine and Thiamin diphosphate + [Dihydrolipoyllysine-residue (2-methylpropanoyl)transferase] S-(2-methylbutanoyl)dihydrolipoyllysine. 2-Methyl-1-hydroxybutyl-ThPP + Enzyme N6-(lipoyl)lysine <=> [Dihydrolipoyllysine-residue (2-methylpropanoyl)transferase] S-(2-methylbutanoyl)dihydrolipoyllysine + Thiamin diphosphate (R07604, EC 1.2.4.4). Catalysed by 2-oxoisovalerate dehydrogenase E1 component subunit alpha: EXN22_09025; 2-oxoisovalerate dehydrogenase E1 component subunit beta: EXN22_09020.
- [Dihydrolipoyllysine-residue succinyltransferase] S-glutaryldihydrolipoyllysine => Enzyme N6-(dihydrolipoyl)lysine + Glutaryl-CoA. Glutaryl-CoA + Enzyme N6-(dihydrolipoyl)lysine <=> CoA + [Dihydrolipoyllysine-residue succinyltransferase] S-glutaryldihydrolipoyllysine (R02571, EC 2.3.1.61). Catalysed by 2-oxoglutarate dehydrogenase E2 component (dihydrolipoamide succinyltransferase): odhB (EXN22_09985).
- [Dihydrolipoyllysine-residue succinyltransferase] S-succinyldihydrolipoyllysine => Succinyl-CoA + Enzyme N6-(dihydrolipoyl)lysine. Succinyl-CoA + Enzyme N6-(dihydrolipoyl)lysine <=> CoA + [Dihydrolipoyllysine-residue succinyltransferase] S-succinyldihydrolipoyllysine (R02570, EC 2.3.1.61). Catalysed by 2-oxoglutarate dehydrogenase E2 component (dihydrolipoamide succinyltransferase): odhB.

[Modules complete in this genome]
- Glycine cleavage system (M00621)
- Pyruvate oxidation, pyruvate => acetyl-CoA (M00307)
- Lipoic acid biosynthesis, plants and bacteria, octanoyl-ACP => dihydrolipoyl-E2/H (M00881)
